Organism: Daejeonella rubra. Proteins placed by automatic annotation (unreviewed entries).

Sub-pathway: L-glutamate 5-semialdehyde from L-glutamate
Step 2 of 2: glutamate-5-semialdehyde dehydrogenase (EC 1.2.1.41). Genes: proA (SAMN05421813_1144, A0A1G9TS05)
  L-glutamate 5-semialdehyde + phosphate + NADP(+) = L-glutamyl 5-phosphate + NADPH + H(+) [RHEA:19541]

Sub-pathway: L-proline from L-glutamate 5-semialdehyde
Step 1 of 1: pyrroline-5-carboxylate reductase (EC 1.5.1.2). Genes: proC (SAMN05421813_107136, A0A1G9R7H8)
  L-proline + NADP(+) = (S)-1-pyrroline-5-carboxylate + NADPH + 2 H(+) [RHEA:14109]
  L-proline + NAD(+) = (S)-1-pyrroline-5-carboxylate + NADH + 2 H(+) [RHEA:14105]

Pathway: L-proline biosynthesis (amino-acid biosynthesis) in Daejeonella rubra.
